Glutathione biosynthesis in Genlisea aurea

Class: Sulfur metabolism. Proteins placed by automatic annotation (unreviewed entries).

Other members. Genes: M569_13002 (S8DG51)
